A KEGG organism pathway
Organism: Schlesneria sphaerica (Prokaryotes > Bacteria > Planctomycetota > Schlesneria)
The steps and any description are KEGG's general ones. This genome's genes are matched to them by orthology.
Only part of this genome's gene assignments is listed here.

## Reactions
* Ethanolamine <=> Acetaldehyde. Ethanolamine <=> Acetaldehyde + Ammonia (R00749, EC 4.3.1.7). Catalysed by ethanolamine ammonia-lyase large subunit: eutB (ACGY09_15715).
* CDP-diacylglycerol => Phosphatidylglycerophosphate. CDP-diacylglycerol + sn-Glycerol 3-phosphate <=> CMP + Phosphatidylglycerophosphate (R01801, EC 2.7.8.5). Catalysed by CDP-diacylglycerol---glycerol-3-phosphate 3-phosphatidyltransferase: pgsA (ACGY09_09565).
* Phosphatidylglycerol => Cardiolipin. 2 Phosphatidylglycerol <=> Cardiolipin + Glycerol (R07390, EC 2.7.8.-). Catalysed by cardiolipin synthase A/B: cls (ACGY09_22765).

Name of this pathway: Glycerophospholipid metabolism - Schlesneria sphaerica
KEGG pathway sspe00564
Class: Metabolism > Lipid metabolism
